A KEGG organism pathway
Organism: Saccharolobus caldissimus (Prokaryotes > Archaea > Thermoproteota > Saccharolobus)
Derived from the reference map by orthology, which does not show that the pathway is active here.
Only part of this genome's gene assignments is listed here.

Reaction sequence 1 (genes listed for only part of it):
1. L-Arginine => Agmatine. Reaction R00566.
2. Agmatine => Putrescine. Agmatine + H2O <=> Putrescine + Urea (R01157, EC 3.5.3.11). Catalysed by agmatinase: SACC_05860, speB (SACC_24370).
3. New starting compound: S-Adenosyl-L-methionine => S-Adenosylmethioninamine. S-Adenosyl-L-methionine + H+ <=> S-Adenosylmethioninamine + CO2 (R00178, EC 4.1.1.50). Catalysed by S-adenosylmethionine decarboxylase: SACC_03910, SACC_04320.
4. S-Adenosylmethioninamine + Putrescine => Spermidine. S-Adenosylmethioninamine + Putrescine <=> 5'-Methylthioadenosine + Spermidine (R01920, EC 2.5.1.16). Catalysed by spermidine synthase: SACC_07400.

Further reactions:
  (S)-1-Pyrroline-5-carboxylate <=> L-Proline. L-Proline + NADP+ <=> (S)-1-Pyrroline-5-carboxylate + NADPH + H+ (R01251, EC 1.5.1.2). Catalysed by pyrroline-5-carboxylate reductase: SACC_05380.
  (S)-1-Pyrroline-5-carboxylate <=> L-Proline. L-Proline + NAD+ <=> (S)-1-Pyrroline-5-carboxylate + NADH + H+ (R01248, EC 1.5.1.2). Catalysed by pyrroline-5-carboxylate reductase: SACC_05380.
  4-Guanidinobutanamide => 4-Guanidinobutanoate. 4-Guanidinobutanamide + H2O <=> 4-Guanidinobutanoate + Ammonia (R03180, EC 3.5.1.4). Catalysed by amidase: SACC_12270.
  Creatinine => N-Methylhydantoin. Creatinine + H2O <=> N-Methylhydantoin + Ammonia (R02922, EC 3.5.4.21). Catalysed by cytosine/creatinine deaminase: SACC_29670.
  N-Methylhydantoin <=> N-Carbamoylsarcosine. ATP + N-Methylhydantoin + 2 H2O <=> ADP + Orthophosphate + N-Carbamoylsarcosine (R03187, EC 3.5.2.14). Catalysed by N-methylhydantoinase A: SACC_12310; N-methylhydantoinase B: SACC_12320.
  L-1-Pyrroline-3-hydroxy-5-carboxylate => Hydroxyproline. Hydroxyproline + NAD+ <=> L-1-Pyrroline-3-hydroxy-5-carboxylate + NADH + H+ (R03291, EC 1.5.1.2). Catalysed by pyrroline-5-carboxylate reductase: SACC_05380.
  L-1-Pyrroline-3-hydroxy-5-carboxylate => Hydroxyproline. Hydroxyproline + NADP+ <=> L-1-Pyrroline-3-hydroxy-5-carboxylate + NADPH + H+ (R03293, EC 1.5.1.2). Catalysed by pyrroline-5-carboxylate reductase: SACC_05380.
  L-erythro-4-Hydroxyglutamate => (4R)-4-Hydroxy-2-oxoglutarate. L-erythro-4-Hydroxyglutamate + 2-Oxoglutarate <=> (4R)-4-Hydroxy-2-oxoglutarate + L-Glutamate (R05052, EC 2.6.1.1). Catalysed by aspartate aminotransferase: SACC_07860.
  Peptide => L-Proline. Peptide + H2O <=> L-Proline + Peptide (R00135, EC 3.4.11.5). Catalysed by proline iminopeptidase: SACC_27680.

The pathway described above: Arginine and proline metabolism - Saccharolobus caldissimus
KEGG pathway scas00330
Class: Metabolism > Amino acid metabolism
